[NiFe] hydrogenase maturation in Sinorhizobium americanum

Class: Protein modification. Proteins placed by automatic annotation (unreviewed entries).

Member. Genes: hypF (SAMCFNEI73_pB0384, A0A1L3LU34)
  C-terminal L-cysteinyl-[HypE protein] + carbamoyl phosphate + ATP + H2O = C-terminal S-carboxamide-L-cysteinyl-[HypE protein] + AMP + phosphate + diphosphate + H(+) [RHEA:55636]
